Organism: Pseudarthrobacter equi. Proteins placed by automatic annotation (unreviewed entries).

Sub-pathway: L-seryl-tRNA(Sec) from L-serine and tRNA(Sec)
Step 1 of 1: serine--tRNA ligase (EC 6.1.1.11). Genes: serS (SAMN04489743_0557, A0A1H1U183)
  tRNA(Sec) + L-serine + ATP = L-seryl-tRNA(Sec) + AMP + diphosphate + H(+) [RHEA:42580]
  tRNA(Ser) + L-serine + ATP = L-seryl-tRNA(Ser) + AMP + diphosphate + H(+) [RHEA:12292]

Pathway: selenocysteinyl-tRNA(Sec) biosynthesis (aminoacyl-trna biosynthesis) in Pseudarthrobacter equi.
